Galactose metabolism in Calypte anna

Class: Carbohydrate metabolism. Proteins placed by automatic annotation (unreviewed entries).

Member: aldose 1-epimerase (EC 5.1.3.3). Genes: N300_05368 (A0A091IB35)
  alpha-D-glucose = beta-D-glucose [RHEA:10264]
  alpha-D-galactose = beta-D-galactose [RHEA:28675]
Member: UDP-glucose--hexose-1-phosphate uridylyltransferase (EC 2.7.7.12). Genes: N300_14523 (A0A091IA65)
  alpha-D-galactose 1-phosphate + UDP-alpha-D-glucose = alpha-D-glucose 1-phosphate + UDP-alpha-D-galactose [RHEA:13989]
Member: UDP-glucose 4-epimerase (EC 5.1.3.2); UDP-N-acetylglucosamine 4-epimerase (EC 5.1.3.7). Genes: N300_09406 (A0A091IAS5)
  UDP-alpha-D-glucose = UDP-alpha-D-galactose [RHEA:22168]
  UDP-N-acetyl-alpha-D-glucosamine = UDP-N-acetyl-alpha-D-galactosamine [RHEA:20517]
